Organism: Aquimonas voraii. Proteins placed by automatic annotation (unreviewed entries).

Sub-pathway: 7,8-diaminononanoate from 8-amino-7-oxononanoate (SAM route)
Step 1 of 1: adenosylmethionine--8-amino-7-oxononanoate transaminase (EC 2.6.1.62). Genes: bioA (SAMN04488509_101349, A0A1G6S734)
  (8S)-8-amino-7-oxononanoate + S-adenosyl-L-methionine = S-adenosyl-4-methylsulfanyl-2-oxobutanoate + (7R,8S)-7,8-diammoniononanoate [RHEA:16861]

Sub-pathway: biotin from 7,8-diaminononanoate
Step 1 of 2: dethiobiotin synthase (EC 6.3.3.3). Genes: bioD (SAMN04488509_103164, A0A1G6VMM6)
  (7R,8S)-7,8-diammoniononanoate + CO2 + ATP = (4R,5S)-dethiobiotin + ADP + phosphate + 3 H(+) [RHEA:15805]
Step 2 of 2: biotin synthase (EC 2.8.1.6). Genes: bioB (SAMN04488509_11241, A0A1G6Z438)
  (4R,5S)-dethiobiotin + (sulfur carrier)-SH + 2 reduced [2Fe-2S]-[ferredoxin] + 2 S-adenosyl-L-methionine = (sulfur carrier)-H + biotin + 2 5'-deoxyadenosine + 2 L-methionine + 2 oxidized [2Fe-2S]-[ferredoxin] [RHEA:22060]

Not placed at a step:
Member: malonyl-[acyl-carrier protein] O-methyltransferase (EC 2.1.1.197). Genes: bioC (SAMN04488509_10637, A0A1G6X4J5)
  malonyl-[ACP] + S-adenosyl-L-methionine = malonyl-[ACP] methyl ester + S-adenosyl-L-homocysteine [RHEA:17105]
Member: 8-amino-7-oxononanoate synthase (EC 2.3.1.47). Genes: bioF (SAMN04488509_11242, A0A1G6Z6E7)
  6-carboxyhexanoyl-[ACP] + L-alanine + H(+) = (8S)-8-amino-7-oxononanoate + holo-[ACP] + CO2 [RHEA:42288]
Member: pimeloyl-[acyl-carrier protein] methyl ester esterase (EC 3.1.1.85). Genes: bioH (SAMN04488509_11243, A0A1G6Z6G8)
  6-carboxyhexanoyl-[ACP] methyl ester + H2O = 6-carboxyhexanoyl-[ACP] + methanol + H(+) [RHEA:42700]

Pathway: biotin biosynthesis (cofactor biosynthesis) in Aquimonas voraii.
